Organism: Lupinus albus
Source: MapMan bin assignment (PLAZA 5.0)

Motility factor (2):
Lalb_Chr02g0151811, Lalb_Chr04g0254981

Accessory motility factor (2):
Lalb_Chr05g0216301, Lalb_Chr05g0228501

Actin filament-bundling factor (1):
Lalb_Chr05g0224001

Actin stability factor (2):
Lalb_Chr05g0221901, Lalb_Chr24g0398011

Actin stability co-factor (4):
Lalb_Chr08g0232461, Lalb_Chr11g0074371, Lalb_Chr12g0199991, Lalb_Chr24g0393651

WEB1-PMI2 actin filament reorganisation complex (7):
Lalb_Chr24g0399271 Lalb_Chr04g0257631 Lalb_Chr08g0245331 Lalb_Chr14g0368711 Lalb_Chr10g0091451 Lalb_Chr22g0355141 Lalb_Chr11g0062551

MapMan bin: Cytoskeleton organisation > plastid movement
Identifier: 20.5
Parent bin: Cytoskeleton organisation
Child terms with annotated genes: Cytoskeleton organisation > plastid movement > motility factor (CHUP) (2); Cytoskeleton organisation > plastid movement > accessory motility factor (KAC) (2); Cytoskeleton organisation > plastid movement > actin filament-bundling factor (THRUMIN) (1); Cytoskeleton organisation > plastid movement > actin stability factor (PMI1) (2); Cytoskeleton organisation > plastid movement > actin stability co-factor (PMIR) (4); Cytoskeleton organisation > plastid movement > WEB1-PMI2 actin filament reorganisation complex (7)
